Organism: Magnolia biondii
Source: MapMan bin assignment (PLAZA 5.0)

Clade-A (12):
MBI01_g22975_MAGBIO MBI04_g22938_MAGBIO MBI04_g32253_MAGBIO MBI04_g40274_MAGBIO MBI05_g35191_MAGBIO MBI06_g36040_MAGBIO MBI07_g07824_MAGBIO MBI10_g36379_MAGBIO MBI12_g34476_MAGBIO MBI13_g42344_MAGBIO MBI14_g11591_MAGBIO MBI17_g17498_MAGBIO

Clade-B (8):
MBI12_g10750_MAGBIO, MBI01_g14116_MAGBIO, MBI07_g36335_MAGBIO, MBI17_g38201_MAGBIO, MBI01_g28401_MAGBIO, MBI04_g31207_MAGBIO, MBI04_g45972_MAGBIO, MBI04_g22939_MAGBIO

MapMan bin: RNA biosynthesis > transcriptional regulation > AHL transcription factor superfamily
Identifier: 15.5.8
Parent bin: RNA biosynthesis > transcriptional regulation
Child terms with annotated genes: RNA biosynthesis > transcriptional regulation > AHL transcription factor superfamily > clade-A transcription factor (AHL) (12); RNA biosynthesis > transcriptional regulation > AHL transcription factor superfamily > clade-B transcription factor (AHL) (8)
